Pentose phosphate pathway in Lachancea lanzarotensis

Class: Carbohydrate degradation. Proteins placed by automatic annotation (unreviewed entries).

Sub-pathway: D-ribose 5-phosphate from D-ribulose 5-phosphate (non-oxidative stage)
Step 1 of 1: ribose-5-phosphate isomerase (EC 5.3.1.6). Genes: LALA0_S04e07602g (A0A0C7N2A4)
  aldehydo-D-ribose 5-phosphate = D-ribulose 5-phosphate [RHEA:14657]

Sub-pathway: D-glyceraldehyde 3-phosphate and beta-D-fructose 6-phosphate from D-ribose 5-phosphate and D-xylulose 5-phosphate (non-oxidative stage)
Step 2 of 3: transaldolase (EC 2.2.1.2). Genes: LALA0_S08e07690g (A0A0C7NB65)
  D-sedoheptulose 7-phosphate + D-glyceraldehyde 3-phosphate = D-erythrose 4-phosphate + beta-D-fructose 6-phosphate [RHEA:17053]

Sub-pathway: D-ribulose 5-phosphate from D-glucose 6-phosphate (oxidative stage)
Step 1 of 3: glucose-6-phosphate dehydrogenase (NADP(+)) (EC 1.1.1.49); glucose-6-phosphate dehydrogenase [NAD(P)(+)] (EC 1.1.1.363). Genes: LALA0_S05e09670g (A0A0C7MY40)
  D-glucose 6-phosphate + NADP(+) = 6-phospho-D-glucono-1,5-lactone + NADPH + H(+) [RHEA:15841]
Step 3 of 3: phosphogluconate dehydrogenase (NADP(+)-dependent, decarboxylating) (EC 1.1.1.44). Genes: LALA0_S10e01266g (A0A0C7NCJ9)
  6-phospho-D-gluconate + NADP(+) = D-ribulose 5-phosphate + CO2 + NADPH [RHEA:10116]

Sub-pathway: D-xylulose 5-phosphate from D-ribulose 5-phosphate (non-oxidative stage)
Step 1 of 1: ribulose-phosphate 3-epimerase (EC 5.1.3.1). Genes: LALA0_S15e01750g (A0A0C7NAZ1)
  D-ribulose 5-phosphate = D-xylulose 5-phosphate [RHEA:13677]
